Organism: Gluconobacter aidae. Proteins placed by automatic annotation (unreviewed entries).

Sub-pathway: L-threonine from L-aspartate
Step 1 of 5: aspartate kinase (EC 2.7.2.4). Genes: GFJ39_00940 (A0A7X1SML9)
  L-aspartate + ATP = 4-phospho-L-aspartate + ADP [RHEA:23776]
Step 2 of 5: aspartate-semialdehyde dehydrogenase (EC 1.2.1.11). Genes: asd (GFJ39_02880, A0A7X1SPW5)
  L-aspartate 4-semialdehyde + phosphate + NADP(+) = 4-phospho-L-aspartate + NADPH + H(+) [RHEA:24284]
Step 4 of 5: homoserine kinase (EC 2.7.1.39). Genes: thrB (GFJ39_00200, A0A7X1SMC9)
  L-homoserine + ATP = O-phospho-L-homoserine + ADP + H(+) [RHEA:13985]
Step 5 of 5: threonine synthase (EC 4.2.3.1). Genes: GFJ39_04365 (A0A7X1SR48)
  O-phospho-L-homoserine + H2O = L-threonine + phosphate [RHEA:10840]

Not placed at a step:
Other members. Genes: GFJ39_10605 (A0A7X1SRV6)

Pathway: L-threonine biosynthesis (amino-acid biosynthesis) in Gluconobacter aidae.
